Siroheme biosynthesis in Acidihalobacter ferrooxydans

Class: Porphyrin-containing compound metabolism. Proteins placed by automatic annotation (unreviewed entries).

Sub-pathway: precorrin-2 from uroporphyrinogen III
Step 1 of 1: uroporphyrinogen-III C-methyltransferase (EC 2.1.1.107); sirohydrochlorin ferrochelatase (EC 4.99.1.4); precorrin-2 dehydrogenase (EC 1.3.1.76). Genes: cysG (BW247_07100, A0A1P8UGA5)
  uroporphyrinogen III + 2 S-adenosyl-L-methionine = precorrin-2 + 2 S-adenosyl-L-homocysteine + H(+) [RHEA:32459]
  siroheme + 2 H(+) = sirohydrochlorin + Fe(2+) [RHEA:24360]
  precorrin-2 + NAD(+) = sirohydrochlorin + NADH + 2 H(+) [RHEA:15613]
